Organism: Actinophytocola algeriensis. Proteins placed by automatic annotation (unreviewed entries).

Sub-pathway: (S)-malate from isocitrate
Step 2 of 2: malate synthase (EC 2.3.3.9). Genes: FHR82_006889 (A0A7W7QCJ2)
  glyoxylate + acetyl-CoA + H2O = (S)-malate + CoA + H(+) [RHEA:18181]

Pathway: glyoxylate cycle (carbohydrate metabolism) in Actinophytocola algeriensis.
